Beta-ketoadipate pathway in Kocuria rosea subsp. polaris

Class: Aromatic compound metabolism. Proteins placed by automatic annotation (unreviewed entries).

Sub-pathway: 5-oxo-4,5-dihydro-2-furylacetate from catechol
Step 3 of 3: muconolactone Delta-isomerase (EC 5.3.3.4). Genes: GY22_12455 (A0A0A6VQL8)
  (S)-muconolactone = (4,5-dihydro-5-oxofuran-2-yl)-acetate [RHEA:12348]
